Organism: Seriola dumerili. Proteins placed by automatic annotation (unreviewed entries).

Sub-pathway: L-kynurenine from L-tryptophan
Step 1 of 2: tryptophan 2,3-dioxygenase (EC 1.13.11.11). Genes: TDO2 (A0A3B4T8J0)
  L-tryptophan + O2 = N-formyl-L-kynurenine [RHEA:24536]
Step 2 of 2: arylformamidase (EC 3.5.1.9). Genes: AFMID (A0A3B4T6W4)
  N-formyl-L-kynurenine + H2O = L-kynurenine + formate + H(+) [RHEA:13009]

Pathway: L-tryptophan degradation via kynurenine pathway (amino-acid degradation) in Seriola dumerili.
